A KEGG organism pathway
Organism: Microbacterium neungamense (Prokaryotes > Bacteria > Actinomycetota > Microbacterium)
Genes are placed on KEGG's reference pathway by orthology. The organism may not use every step.

[Reactions]
Carbamoyl phosphate => Carbamate. ATP + Carbamate <=> ADP + Carbamoyl phosphate (R01395, EC 2.7.2.2). Catalysed by carbamate kinase: JSY13_04120.
Ammonia => L-Glutamine. ATP + L-Glutamate + Ammonia <=> ADP + Orthophosphate + L-Glutamine (R00253, EC 6.3.1.2). Catalysed by glutamine synthetase: JSY13_06055, glnA (JSY13_06070), JSY13_10950.
L-Glutamate <=> Ammonia. L-Glutamate + NADP+ + H2O <=> 2-Oxoglutarate + Ammonia + NADPH + H+ (R00248, EC 1.4.1.13, 1.4.1.4). Catalysed by glutamate dehydrogenase (NADP+): gdhA (JSY13_03060); glutamate synthase (NADPH) large chain: gltB (JSY13_06585); glutamate synthase (NADPH) small chain: JSY13_06590.
L-Glutamine => L-Glutamate. 2 L-Glutamate + NADP+ <=> L-Glutamine + 2-Oxoglutarate + NADPH + H+ (R00114, EC 1.4.1.13). Catalysed by glutamate synthase (NADPH) large chain: gltB; glutamate synthase (NADPH) small chain: JSY13_06590.
CO2 => HCO3-. HCO3- + H+ <=> CO2 + H2O (R10092, EC 4.2.1.1). Catalysed by carbonic anhydrase: JSY13_03270.

The pathway described above: Nitrogen metabolism - Microbacterium neungamense
KEGG pathway mnf00910
Class: Metabolism > Energy metabolism
